# Predicted complex ATP2B4-CD58-CD63-CLCN3 and others
Organism: Homo sapiens
Complex Portal accession: CPX-12682

Components:
1. LGALS9 (Galectin-9, UniProt O00182)
2. CD63 (CD63 antigen, UniProt P08962)
3. CD58 (Lymphocyte function-associated antigen 3, UniProt P19256)
4. ATP2B4 (Plasma membrane calcium-transporting ATPase 4, UniProt P23634)
5. CLCN3 (H(+)/Cl(-) exchange transporter 3, UniProt P51790)
6. LGALS9B (Galectin-9B, UniProt Q3B8N2)
7. LGALS9C (Galectin-9C, UniProt Q6DKI2)
8. SLC44A2 (Choline transporter-like protein 2, UniProt Q8IWA5)
9. SLC9A6 (Sodium/hydrogen exchanger 6, UniProt Q92581)
10. SLC17A5 (Sialin, UniProt Q9NRA2)
11. SLC12A6 (Solute carrier family 12 member 6, UniProt Q9UHW9)
12. SLC12A4 (Solute carrier family 12 member 4, UniProt Q9UP95)
13. SLC30A1 (Proton-coupled zinc antiporter SLC30A1, UniProt Q9Y6M5)
14. SLC4A7 (Sodium bicarbonate cotransporter 3, UniProt Q9Y6M7)

hu.MAP: huMAP3_02201.1
Evidence: machine learning method evidence used in automatic assertion (ECO:0008004)